LPS core biosynthesis in Paramesorhizobium deserti

Class: Bacterial outer membrane biogenesis. Proteins placed by automatic annotation (unreviewed entries).

Member: lipid IVA 3-deoxy-D-manno-octulosonic acid transferase (EC 2.4.99.12). Genes: ATN84_02015 (A0A135HZG2)
  lipid IVA (E. coli) + CMP-3-deoxy-beta-D-manno-octulosonate = alpha-Kdo-(2->6)-lipid IVA (E. coli) + CMP + H(+) [RHEA:28066]
